Organism: Roseivivax isoporae LMG 25204. Proteins placed by automatic annotation (unreviewed entries).

Sub-pathway: sn-glycerol 3-phosphate from glycerol
Step 1 of 1: glycerol kinase (EC 2.7.1.30). Genes: glpK (RISW2_22440, X7FC28)
  glycerol + ATP = sn-glycerol 3-phosphate + ADP + H(+) [RHEA:21644]

Pathway: glycerol degradation via glycerol kinase pathway (polyol metabolism) in Roseivivax isoporae LMG 25204.
